Peptidyl-diphthamide biosynthesis in Acromyrmex echinatior

Class: Protein modification. Proteins placed by automatic annotation (unreviewed entries).

Member: diphthine--ammonia ligase (EC 6.3.1.14). Genes: G5I_11991 (F4X133)
  diphthine-[translation elongation factor 2] + NH4(+) + ATP = diphthamide-[translation elongation factor 2] + AMP + diphosphate + H(+) [RHEA:19753]
Member: 2-(3-amino-3-carboxypropyl)histidine synthase (EC 2.5.1.108). Genes: G5I_10956 (F4WY98)
  L-histidyl-[translation elongation factor 2] + S-adenosyl-L-methionine = 2-[(3S)-amino-3-carboxypropyl]-L-histidyl-[translation elongation factor 2] + S-methyl-5'-thioadenosine + H(+) [RHEA:36783]
Member: diphthine methyl ester synthase (EC 2.1.1.314). Genes: G5I_13004 (F4X3U1)
  2-[(3S)-amino-3-carboxypropyl]-L-histidyl-[translation elongation factor 2] + 4 S-adenosyl-L-methionine = diphthine methyl ester-[translation elongation factor 2] + 4 S-adenosyl-L-homocysteine + 3 H(+) [RHEA:42652]
Other members. Genes: G5I_12050 (F4X191)
